Pathway: Lipoic acid metabolism - Mesotoga prima
KEGG pathway mpg00785
Organism: Mesotoga prima (Prokaryotes > Bacteria > Thermotogota > Mesotoga)
The steps and any description are KEGG's general ones. This genome's genes are matched to them by orthology.
Class: Metabolism > Metabolism of cofactors and vitamins

Glycine cleavage system (module M00621, complete in this genome)
Step 1: Glycine + Lipoylprotein <=> [Protein]-S8-aminomethyldihydrolipoyllysine + CO2 (R03425, EC 1.4.4.2). Catalysed by glycine cleavage system P protein (glycine dehydrogenase) subunit 1: Theba_2212; glycine cleavage system P protein (glycine dehydrogenase) subunit 2: Theba_2211.
Step 2: [Protein]-S8-aminomethyldihydrolipoyllysine + Tetrahydrofolate <=> Dihydrolipoylprotein + 5,10-Methylenetetrahydrofolate + Ammonia (R04125, EC 2.1.2.10). Catalysed by glycine cleavage system T protein (aminomethyltransferase): Theba_2214.
Step 3: Dihydrolipoylprotein <=> Lipoylprotein. Dihydrolipoylprotein + NAD+ <=> Lipoylprotein + NADH + H+ (R03815, EC 1.8.1.4). Catalysed by dihydrolipoyl dehydrogenase: Theba_0608.
Step 4: From the substrate of step 2: Glycine + Tetrahydrofolate => Ammonia + 5,10-Methylenetetrahydrofolate. Glycine + Tetrahydrofolate + NAD+ <=> 5,10-Methylenetetrahydrofolate + Ammonia + CO2 + NADH + H+ (R01221, EC 1.4.1.27). Catalysed by glycine cleavage system P protein (glycine dehydrogenase) subunit 1: Theba_2212; glycine cleavage system P protein (glycine dehydrogenase) subunit 2: Theba_2211; dihydrolipoyl dehydrogenase: Theba_0608; glycine cleavage system T protein (aminomethyltransferase): Theba_2214; glycine cleavage system H protein: Theba_2213.

Lipoic acid biosynthesis, plants and bacteria, octanoyl-ACP => dihydrolipoyl-E2/H (module M00881, complete in this genome)
Step 1: Octanoyl-[acp] => [Lipoyl-carrier protein E2]-N6-octanoyl-L-lysine. Reaction R12427. No gene is listed for this step.
Step 2: [Lipoyl-carrier protein E2]-N6-octanoyl-L-lysine => Enzyme N6-(dihydrolipoyl)lysine. [Lipoyl-carrier protein E2]-N6-octanoyl-L-lysine + [Fe-S] cluster scaffold protein carrying a [4Fe-4S]2+ cluster + 2 S-Adenosyl-L-methionine + 2 Reduced [2Fe-2S] ferredoxin + 8 H+ <=> Enzyme N6-(dihydrolipoyl)lysine + [Fe-S] cluster scaffold protein + 2 Hydrogen sulfide + 4 Fe2+ + 2 L-Methionine + 2 5'-Deoxyadenosine + 2 Oxidized [2Fe-2S] ferredoxin (R12423, EC 2.8.1.8). Catalysed by lipoyl synthase: Theba_2508.
Step 3: From the substrate of step 1: Octanoyl-[acp] => [Glycine cleavage system H]-N6-octanoyl-L-lysine. Reaction R12428. No gene is listed for this step.
Step 4: [Glycine cleavage system H]-N6-octanoyl-L-lysine => Dihydrolipoylprotein. [Glycine cleavage system H]-N6-octanoyl-L-lysine + [Fe-S] cluster scaffold protein carrying a [4Fe-4S]2+ cluster + 2 S-Adenosyl-L-methionine + 2 Reduced [2Fe-2S] ferredoxin + 8 H+ <=> Dihydrolipoylprotein + [Fe-S] cluster scaffold protein + 2 Hydrogen sulfide + 4 Fe2+ + 2 L-Methionine + 2 5'-Deoxyadenosine + 2 Oxidized [2Fe-2S] ferredoxin (R12424, EC 2.8.1.8). Catalysed by lipoyl synthase: Theba_2508.

Further reactions
* Enzyme N6-(dihydrolipoyl)lysine <=> Enzyme N6-(lipoyl)lysine. Enzyme N6-(dihydrolipoyl)lysine + NAD+ <=> Enzyme N6-(lipoyl)lysine + NADH + H+ (R07618, EC 1.8.1.4). Catalysed by dihydrolipoyl dehydrogenase: Theba_0608.
* (R)-Lipoate => Lipoyl-AMP. ATP + (R)-Lipoate <=> Diphosphate + Lipoyl-AMP (R07770, EC 6.3.1.20). Catalysed by lipoate---protein ligase: Theba_1953.
* Octanoic acid => [Lipoyl-carrier protein E2]-N6-octanoyl-L-lysine. ATP + Octanoic acid + Lipoyl-carrier protein E2 <=> [Lipoyl-carrier protein E2]-N6-octanoyl-L-lysine + AMP + Diphosphate (R12429, EC 6.3.1.20). Catalysed by lipoate---protein ligase: Theba_1953.
* (R)-Lipoate => Lipoylprotein. ATP + (R)-Lipoate + Glycine cleavage system H <=> Lipoylprotein + AMP + Diphosphate (R12433, EC 6.3.1.20). Catalysed by lipoate---protein ligase: Theba_1953.
* Dihydrolipoate => Dihydrolipoyl-AMP. ATP + Dihydrolipoate <=> Dihydrolipoyl-AMP + Diphosphate (R12434). Catalysed by lipoate---protein ligase: Theba_1953.
* (R)-Lipoate => Enzyme N6-(lipoyl)lysine. ATP + (R)-Lipoate + Lipoyl-carrier protein E2 <=> Enzyme N6-(lipoyl)lysine + AMP + Diphosphate (R12449, EC 6.3.1.20). Catalysed by lipoate---protein ligase: Theba_1953.

Other genes on the map
* Theba_2507: lipoate-protein ligase

Modules complete in this genome
* Glycine cleavage system (M00621)
* Pyruvate oxidation, pyruvate => acetyl-CoA (M00307)
* Lipoic acid biosynthesis, plants and bacteria, octanoyl-ACP => dihydrolipoyl-E2/H (M00881)
